Organism: Achromobacter insolitus. Proteins placed by automatic annotation (unreviewed entries).

Other members. Genes: glgB_2 (LMG6000_00596, A0A6S7F027)

Pathway: trehalose biosynthesis (glycan biosynthesis) in Achromobacter insolitus.
